A KEGG organism pathway
Organism: Mucilaginibacter gotjawali (Prokaryotes > Bacteria > Bacteroidota > Mucilaginibacter)
Derived from the reference map by orthology, which does not show that the pathway is active here.

## Reaction sequence 1
(1) L-Glutamate => L-Glutamyl 5-phosphate. ATP + L-Glutamate <=> ADP + L-Glutamyl 5-phosphate (R00239, EC 2.7.2.11). Catalysed by glutamate 5-kinase: proB (MgSA37_02775).
(2) L-Glutamyl 5-phosphate => L-Glutamate 5-semialdehyde. L-Glutamate 5-semialdehyde + Orthophosphate + NADP+ <=> L-Glutamyl 5-phosphate + NADPH + H+ (R03313, EC 1.2.1.41). Catalysed by glutamate-5-semialdehyde dehydrogenase: proA (MgSA37_02776).
(3) L-Glutamate 5-semialdehyde <=> (S)-1-Pyrroline-5-carboxylate. L-Glutamate 5-semialdehyde <=> (S)-1-Pyrroline-5-carboxylate + H2O (R03314). Non-enzymatic.
(4) (S)-1-Pyrroline-5-carboxylate <=> L-Proline. L-Proline + NADP+ <=> (S)-1-Pyrroline-5-carboxylate + NADPH + H+ (R01251, EC 1.5.1.2). Catalysed by pyrroline-5-carboxylate reductase: MgSA37_04169, proC (MgSA37_02907).

## Reaction sequence 2
(1) L-Proline => (S)-1-Pyrroline-5-carboxylate. L-Proline + Quinone <=> (S)-1-Pyrroline-5-carboxylate + Hydroquinone (R01253, EC 1.5.5.2). Catalysed by proline dehydrogenase: MgSA37_01925.
(2) (S)-1-Pyrroline-5-carboxylate <=> L-Glutamate 5-semialdehyde. L-Glutamate 5-semialdehyde <=> (S)-1-Pyrroline-5-carboxylate + H2O (R03314). Non-enzymatic.
(3) L-Glutamate 5-semialdehyde => L-Glutamate. L-Glutamate 5-semialdehyde + NADP+ + H2O <=> L-Glutamate + NADPH + H+ (R13148, EC 1.2.1.88). Catalysed by 1-pyrroline-5-carboxylate dehydrogenase: rocA (MgSA37_03668).

## Further reactions
L-Arginine => Agmatine. L-Arginine <=> Agmatine + CO2 (R00566, EC 4.1.1.19). Catalysed by arginine decarboxylase: speA (MgSA37_02906).
(S)-1-Pyrroline-5-carboxylate <=> L-Proline. L-Proline + NAD+ <=> (S)-1-Pyrroline-5-carboxylate + NADH + H+ (R01248, EC 1.5.1.2). Catalysed by pyrroline-5-carboxylate reductase: MgSA37_04169, proC.
4-Guanidinobutanamide => 4-Guanidinobutanoate. 4-Guanidinobutanamide + H2O <=> 4-Guanidinobutanoate + Ammonia (R03180, EC 3.5.1.4). Catalysed by amidase: gatA_1 (MgSA37_03990).
Agmatine => N-Carbamoylputrescine. Agmatine + H2O <=> N-Carbamoylputrescine + Ammonia (R01416, EC 3.5.3.12). Catalysed by agmatine deiminase: aguA (MgSA37_01221).
N-Carbamoylputrescine => Putrescine. N-Carbamoylputrescine + H2O <=> Putrescine + CO2 + Ammonia (R01152, EC 3.5.1.53). Catalysed by N-carbamoylputrescine amidase: MgSA37_01219.
L-Glutamate 5-semialdehyde => L-Glutamate. L-Glutamate 5-semialdehyde + NAD+ + H2O <=> L-Glutamate + NADH + H+ (R00245, EC 1.2.1.88). Catalysed by 1-pyrroline-5-carboxylate dehydrogenase: rocA.
(S)-1-Pyrroline-5-carboxylate => L-Glutamate. (S)-1-Pyrroline-5-carboxylate + NAD+ + 2 H2O <=> L-Glutamate + NADH + H+ (R00707, EC 1.2.1.88). Catalysed by 1-pyrroline-5-carboxylate dehydrogenase: rocA.
L-1-Pyrroline-3-hydroxy-5-carboxylate => Hydroxyproline. Hydroxyproline + NAD+ <=> L-1-Pyrroline-3-hydroxy-5-carboxylate + NADH + H+ (R03291, EC 1.5.1.2). Catalysed by pyrroline-5-carboxylate reductase: MgSA37_04169, proC.
L-1-Pyrroline-3-hydroxy-5-carboxylate => Hydroxyproline. Hydroxyproline + NADP+ <=> L-1-Pyrroline-3-hydroxy-5-carboxylate + NADPH + H+ (R03293, EC 1.5.1.2). Catalysed by pyrroline-5-carboxylate reductase: MgSA37_04169, proC.
L-4-Hydroxyglutamate semialdehyde => L-erythro-4-Hydroxyglutamate. L-erythro-4-Hydroxyglutamate + NADH + H+ <=> L-4-Hydroxyglutamate semialdehyde + NAD+ + H2O (R05051, EC 1.2.1.88). Catalysed by 1-pyrroline-5-carboxylate dehydrogenase: rocA.
L-erythro-4-Hydroxyglutamate => (4R)-4-Hydroxy-2-oxoglutarate. L-erythro-4-Hydroxyglutamate + 2-Oxoglutarate <=> (4R)-4-Hydroxy-2-oxoglutarate + L-Glutamate (R05052, EC 2.6.1.1). Catalysed by aspartate aminotransferase: aspC (MgSA37_02276), MgSA37_02620.
L-1-Pyrroline-3-hydroxy-5-carboxylate => L-erythro-4-Hydroxyglutamate. L-1-Pyrroline-3-hydroxy-5-carboxylate + NAD+ + 2 H2O <=> L-erythro-4-Hydroxyglutamate + NADH + H+ (R04444, EC 1.2.1.88). Catalysed by 1-pyrroline-5-carboxylate dehydrogenase: rocA.
L-1-Pyrroline-3-hydroxy-5-carboxylate => L-erythro-4-Hydroxyglutamate. L-1-Pyrroline-3-hydroxy-5-carboxylate + NADP+ + 2 H2O <=> L-erythro-4-Hydroxyglutamate + NADPH + H+ (R04445, EC 1.2.1.88). Catalysed by 1-pyrroline-5-carboxylate dehydrogenase: rocA.

The pathway described above: Arginine and proline metabolism - Mucilaginibacter gotjawali
KEGG pathway mgot00330
Class: Metabolism > Amino acid metabolism

## Modules complete in this genome
Proline biosynthesis, glutamate => proline (M00015)
Proline degradation, proline => glutamate (M00970)
